Organism: Fusarium flagelliforme. Proteins placed by automatic annotation (unreviewed entries).

Member: deoxyhypusine monooxygenase (EC 1.14.99.29). Genes: LIA1 (FIE12Z_3775, A0A395MW15)
  [eIF5A protein]-deoxyhypusine + AH2 + O2 = [eIF5A protein]-hypusine + A + H2O [RHEA:14101]

Pathway: eIF5A hypusination (protein modification) in Fusarium flagelliforme.
